FAD biosynthesis in Corynebacterium aquilae DSM 44791

Class: Cofactor biosynthesis. Proteins placed by automatic annotation (unreviewed entries).

Sub-pathway: FAD from FMN
Step 1 of 1: FAD synthase (EC 2.7.7.2); riboflavin kinase (EC 2.7.1.26). Genes: CAQU_07575 (A0A1L7CGF8)
  FMN + ATP + H(+) = FAD + diphosphate [RHEA:17237]
  riboflavin + ATP = FMN + ADP + H(+) [RHEA:14357]
